Organism: Denitromonas halophila. Proteins placed by automatic annotation (unreviewed entries).

Sub-pathway: prephenate from chorismate
Step 1 of 1: chorismate mutase (EC 5.4.99.5); prephenate dehydratase (EC 4.2.1.51). Genes: pheA (FHP91_14630, A0A557QKN5)
  chorismate = prephenate [RHEA:13897]
  prephenate + H(+) = 3-phenylpyruvate + CO2 + H2O [RHEA:21648]

Pathway: prephenate biosynthesis (metabolic intermediate biosynthesis) in Denitromonas halophila.
